Organism: Bambusicola thoracicus. Proteins placed by automatic annotation (unreviewed entries).

Member: diphthine--ammonia ligase (EC 6.3.1.14). Genes: CIB84_009324 (A0A2P4SS34)
  diphthine-[translation elongation factor 2] + NH4(+) + ATP = diphthamide-[translation elongation factor 2] + AMP + diphosphate + H(+) [RHEA:19753]
Member: diphthine methyl ester synthase (EC 2.1.1.314). Genes: CIB84_002989 (A0A2P4TA71)
  2-[(3S)-amino-3-carboxypropyl]-L-histidyl-[translation elongation factor 2] + 4 S-adenosyl-L-methionine = diphthine methyl ester-[translation elongation factor 2] + 4 S-adenosyl-L-homocysteine + 3 H(+) [RHEA:42652]
Other members. Genes: CIB84_002727 (A0A2P4TAY2)

Pathway: peptidyl-diphthamide biosynthesis (protein modification) in Bambusicola thoracicus.
